Galactose metabolism in Nitrincola iocasae

Class: Carbohydrate metabolism. Proteins placed by automatic annotation (unreviewed entries).

Member: UDP-glucose 4-epimerase (EC 5.1.3.2). Genes: galE (F5I99_06990, A0A5J6LCJ8)
  UDP-alpha-D-glucose = UDP-alpha-D-galactose [RHEA:22168]
